Organism: Camelina sativa

Inferred computationally, by protein orthology, from the curated rice pathway; names of forms and residue numbers follow that pathway's proteins.

Steps (the source gives no order):

Step 1. trans-zeatin+UDP-D-glucose->trans-zeatin-7-N-glucoside+UDP
Equation: trans-zeatin + UDP-Glc => trans-zeatin-7-N-glucoside + UDP
Takes place in: cytosol
Where:
  UDP-Glc = UDP-alpha-D-glucose(2-)

Step 2. dihydrozeatin+UDP-D-glucose->dihydrozeatin-7-N-dihydrozeatin+UDP
Equation: dihydrozeatin + UDP-Glc => dihydrozeatin-7-N-dihydrozeatin + UDP
Takes place in: cytosol

Step 3. isopentenyladenine+UDP-D-glucose->isopentenyladenine-7-N-glucoside+UDP
Equation: isopentenyladenine + UDP-Glc => isopentenyladenine-7-N-glucoside + UDP
Takes place in: cytosol
Where:
  isopentenyladenine = N(6)-dimethylallyladenine

Step 4. benzyladenine+UDP-D-glucose->benzyladenine-7-N-glucoside+UDP
Equation: benzyladenine + UDP-Glc => benzyladenine-7-N-glucoside + UDP
Takes place in: cytosol
Where:
  benzyladenine = N-benzyladenine

Step 5. kinetin+UDP-D-glucose->kinetin-7-N-glucoside+UDP
Equation: kinetin + UDP-Glc => kinetin-7-N-glucoside + UDP
Takes place in: cytosol

Step 6. cis-zeatin+UDP-D-glucose->cis-zeatin-7-N-glucoside+UDP
Equation: cis-zeatin + UDP-Glc => cis-zeatin-7-N-glucoside + UDP
Takes place in: cytosol
Catalyst: UDP glucosyltransferase, hexosyltransferase activity (EC 2.4.1)
Where:
  UDP glucosyltransferase = any of Homologues of cytokinin-N-glucosyltransferase (LOC_OS07G13800.1), Homologues of cytokinin-N-glucosyltransferase 1 (LOC_OS03G60960.1), Homologues of UDP-glucoronosyl and UDP-glucosyl transferase domain containing protein (LOC_OS07G13770.1), Homologues of flavonol-3-O-glycoside-7-O-glucosyltransferase 1 (LOC_OS01G08090.1)
  Homologues of cytokinin-N-glucosyltransferase (LOC_OS07G13800.1) = any of LOC104711122, Csa09g050780, Csa09g042840, LOC104733044, LOC104711126, LOC104780482, LOC104762075, LOC104780485, Csa18g032900, Csa06g020460, LOC104734594, LOC104714112, Csa09g042830, LOC104772135, LOC104781457, LOC104745338, LOC109124909, LOC104780483, Csa11g051870, LOC104730548, Csa01g012390, LOC104756483, Csa09g042880, LOC104780479, LOC104703177, Csa09g067760
  Homologues of cytokinin-N-glucosyltransferase 1 (LOC_OS03G60960.1) = any of LOC104711122, Csa09g042840, LOC104733044, LOC104711126, LOC104780482, LOC104762075, LOC104780485, Csa18g032900, Csa06g020460, LOC104734594, Csa04g029550, LOC104714112, Csa10g043020, Csa09g042830, LOC104772135, LOC104781457, LOC104745338, LOC109124909, LOC104780483, Csa11g051870, LOC104730548, Csa01g012390, Csa09g043960, LOC104756483, Csa09g042880, Csa16g048030, Csa09g050830, LOC104780479, Csa04g029490, LOC104703177, Csa09g067760
  Homologues of UDP-glucoronosyl and UDP-glucosyl transferase domain containing protein (LOC_OS07G13770.1) = any of LOC104711122, LOC104733044, LOC104711126, LOC104780482, LOC104762075, Csa18g032900, Csa06g020460, LOC104734594, LOC104714112, Csa09g042830, LOC104781457, LOC104772135, LOC104745338, LOC104780483, LOC104730548, Csa09g043960, LOC104756483, Csa09g042880, LOC104780479, LOC104703177, Csa09g067760
  Homologues of flavonol-3-O-glycoside-7-O-glucosyltransferase 1 (LOC_OS01G08090.1) = any of LOC104791577, Csa09g061420, LOC104781168

Step 7. trans-zeatin-O-glucoside+UDP-D-glucose->trans-zeatin-O-glucoside-7-N-glucoside+UDP
Equation: trans-zeatin-O-glucoside + UDP-Glc => trans-zeatin-O-glucoside-7-N-glucoside + UDP
Takes place in: cytosol

Participating genes (35): Csa01g012390, Csa04g029490, Csa04g029550, Csa06g020460, Csa09g042830, Csa09g042840, Csa09g042880, Csa09g043960, Csa09g050780, Csa09g050830, Csa09g061420, Csa09g067760, Csa10g043020, Csa11g051870, Csa16g048030, Csa18g032900, LOC104703177, LOC104711122, LOC104711126, LOC104714112, LOC104730548, LOC104733044, LOC104734594, LOC104745338, LOC104756483, LOC104762075, LOC104772135, LOC104780479, LOC104780482, LOC104780483, LOC104780485, LOC104781168, LOC104781457, LOC104791577, LOC109124909

Name of the pathway: Cytokinins 7-N-glucoside biosynthesis
Plant Reactome R-CST-1119292; GO: cytokinin biosynthetic process (GO:0009691)

Parent pathway: Hormone signaling, transport, and metabolism